Organism: Cucumis sativus L.
Source: MapMan bin assignment (PLAZA 5.0)

Genes assigned to this bin (1):
- CsaV3_4G024800

MapMan bin: Cellular respiration > oxidative phosphorylation > ATP synthase complex > membrane MF0 subcomplex > subunit ATP6
Identifier: 2.4.6.1.7
Parent bin: Cellular respiration > oxidative phosphorylation > ATP synthase complex > membrane MF0 subcomplex
